Organism: Sequoiadendron giganteum
Source: MapMan bin assignment (PLAZA 5.0)

Genes assigned to this bin (1):
- SEGI_38474

MapMan bin: Protein homeostasis > protein quality control > Hsp90 chaperone system > Hsp90-co-chaperone (SGT1)
Identifier: 19.1.6.3
Parent bin: Protein homeostasis > protein quality control > Hsp90 chaperone system
